RNA processing > pre-mRNA splicing > U2-type-intron-specific major spliceosome > U5 small nuclear ribonucleoprotein particle (snRNP) > protein factor (U5-15kDa/YLS8)
Calamus simplicifolius, MapMan bin assignment (PLAZA 5.0)

Identifier: 16.2.1.4.1
Parent bin: RNA processing > pre-mRNA splicing > U2-type-intron-specific major spliceosome > U5 small nuclear ribonucleoprotein particle (snRNP)

Genes assigned to this bin (1):
- CALSI_Maker00021275
